MapMan bin: Phytohormone action > salicylic acid > biosynthesis > isochorismate synthase
Species: Cenchrus purpureus
Database: MapMan bin assignment (PLAZA 5.0)
Identifier: 11.8.1.1
Parent bin: Phytohormone action > salicylic acid > biosynthesis

Genes assigned to this bin (1):
- GWHGAORA008304
